TCA cycle, glyoxylate bypass in Hoeflea sp. IMCC20628

Genome GCF_001011155.1 (Alphaproteobacteria); 2 of 2 orthologous groups present.

- AceA, Isocitrate lyase (COG2224; EC 4.1.3.1): IMCC20628_RS16795 (WP_047031173.1, 429 aa)
  D-threo-isocitrate = glyoxylate + succinate
- AceB, Malate synthase (COG2225; EC 2.3.3.9): IMCC20628_RS20580 (WP_047031753.1, 718 aa)
  glyoxylate + acetyl-CoA + H2O = (S)-malate + CoA + H(+)
